Organism: Spiribacter salinus M19-40. Proteins placed by automatic annotation (unreviewed entries).

Member: acyl phosphate:glycerol-3-phosphate acyltransferase (EC 2.3.1.275). Genes: plsY (SPISAL_00555, R4VHY4)
  an acyl phosphate + sn-glycerol 3-phosphate = a 1-acyl-sn-glycero-3-phosphate + phosphate [RHEA:34075]
Member: phosphate acyltransferase (EC 2.3.1.274). Genes: plsX (SPISAL_04080, R4V7B9)
  a fatty acyl-[ACP] + phosphate = an acyl phosphate + holo-[ACP] [RHEA:42292]

Pathway: phospholipid metabolism (lipid metabolism) in Spiribacter salinus M19-40.
